EMBL GEMs Leptospira broomii serovar Hurstbridge str 5399, a genome-scale metabolic model of Leptospira broomii serovar Hurstbridge str 5399: subsystems with one or two reactions
The model file names no subsystems; reactions are grouped by the subsystem or pathway that their identifiers have in BiGG, VMH, KEGG or MetaCyc, so a group may be only a fragment of its pathway.

Benzoate degradation
1. 3-oxoadipyl-CoA thiolase, EC 2.3.1.174
   CoA + 3-Oxoadipyl-CoA -> Acetyl-CoA + Succinyl-CoA  (cytosol)
   Genes: WP_010571762.1 or WP_010572021.1

Tyrosine metabolism
1. 5 carboxymethyl 2 hydroxymuconate delta isomerase, EC 5.3.3.10
   5-Carboxymethyl-2-hydroxymuconate -> 5-Carboxy-2-oxohept-3-enedioate  (cytosol)
2. 2-hydroxyhepta-2,4-diene-1,7-dioate isomerase
   2-Hydroxyhepta-2-4-dienedioate <-> 2-Oxohept-3-ene-1,7-dioate  (cytosol)
   Genes: WP_010569144.1 or WP_010571674.1

Aminosugars metabolism
1. Phosphoacetylglucosamine mutase, EC 5.4.2.3
   N-Acetyl-D-glucosamine 6-phosphate <-> N-Acetyl-D-glucosamine 1-phosphate  (cytosol)

Fatty Acid Degradation
1. Acyl-CoA dehydrogenase (butanoyl-CoA), EC 1.3.99.2
   Crotonoyl-CoA + H+ + NADH -> Butanoyl-CoA + NAD+  (cytosol)
   Genes: WP_010414100.1 or WP_010571788.1
2. Acyl-CoA dehydrogenase (hexanoyl-CoA), EC 1.3.1.44
   H+ + Trans-Hex-2-enoyl-CoA + NADH -> Hexanoyl-CoA (n-C6:0CoA) + NAD+  (cytosol)
   Genes: WP_010571788.1

Nucleotide Metabolism
1. Adenylate kinase (Inorganic triphosphate), EC 2.7.4.3
   AMP + Inorganic triphosphate <-> ADP + Diphosphate  (cytosol)
   Genes: WP_010570828.1
2. CTP synthase  NH3, EC 6.3.4.2
   ATP + Ammonium + UTP -> ADP + CTP + 2 H+ + Phosphate  (cytosol)
   Genes: WP_010569715.1

Nucleotides
1. Adenylate kinase (d form)
   DAMP + DATP <-> 2 DADP  (cytosol)
   Genes: WP_010570828.1
2. Sulfate adenylyltransferase, EC 2.7.7.4
   ATP + H+ + Sulfate -> Adenosine 5'-phosphosulfate + Diphosphate  (cytosol)
   Genes: WP_010571615.1 and WP_010571616.1

Thiamine metabolism
1. 4 amino 5 hydroxymethyl 2 methylpyrimidine synthetase
   5-amino-1-(5-phospho-D-ribosyl)imidazole + 2 H+ -> 4-Amino-5-hydroxymethyl-2-methylpyrimidine + Glycolaldehyde + Phosphate  (cytosol)
   Genes: WP_020987261.1
2. Thiaminase, EC 3.5.99.2
   H2O + Thiamin -> 4-Amino-5-hydroxymethyl-2-methylpyrimidine + 4-Methyl-5-(2-hydroxyethyl)-thiazole + H+  (cytosol)

Purine metabolism (De novo)
1. Phosphoribosylaminoimidazole carboxylase  ATP dependent
   5-amino-1-(5-phospho-D-ribosyl)imidazole + ATP + CO2 + H2O -> 5-amino-1-(5-phospho-D-ribosyl)imidazole-4-carboxylate + ADP + 2 H+ + Phosphate  (cytosol)
   Genes: WP_010568878.1 and WP_084695327.1

Glycerolipid metabolism
1. Alcohol dehydrogenase  glycerol  NADP, EC 1.1.1.72
   D-Glyceraldehyde + H+ + NADPH -> Glycerol + NADP+  (cytosol)
   Genes: WP_010571115.1 or WP_010571150.1
2. D-Glyceraldehyde dehydrogenase, EC 1.2.1.3
   D-Glyceraldehyde + H2O + NAD+ -> (R)-Glycerate + 2 H+ + NADH  (cytosol)
   Genes: WP_020987685.1

Tryptophan metabolism
1. Aldehyde dehydrogenase (indole-3-acetaldehyde, NAD), EC 1.2.1.3
   H2O + NAD+ + Indole 3 acetaldehyde -> 2 H+ + NADH + Indole 3 acetate  (cytosol)
   Genes: WP_020987685.1
2. Tryptophan transaminase, EC 2.6.1.27
   2-Oxoglutarate + L-Tryptophan <-> L-Glutamate + Indolepyruvate  (cytosol)
   Genes: WP_010569287.1 or WP_010570470.1 or WP_010570886.1 or WP_010571166.1 or WP_010571167.1

Phenylalanine, tyrosine and tryptophan biosynthesis
1. Anthranilate synthase 2, EC 4.1.3.27
   Chorismate + Ammonium -> Anthranilate + H+ + H2O + Pyruvate  (cytosol)
   Genes: WP_010570743.1 and WP_010571786.1

Sulfur metabolism
1. Adenosine 5'-phosphosulfate reductase;, EC 1.8.4.10
   Adenosine 5'-phosphosulfate + Reduced thioredoxin -> AMP + 2 H+ + Sulfite + Oxidized thioredoxin  (cytosol)
   Genes: WP_010571614.1

Glycine, serine and threonine metabolism
1. Betaine-aldehyde dehydrogenase, EC 1.2.1.8
   Betaine aldehyde + H2O + NAD+ -> Glycine betaine + 2 H+ + NADH  (cytosol)
2. Glycine-cleavage complex, EC 1.4.4.2
   Glycine + H+ + Lipoylprotein -> CO2 + S Aminomethyldihydrolipoylprotein  (cytosol)

Other Amino Acid Metabolism
1. Choline dehydrogenase, EC 1.1.1.1
   Choline + NAD+ -> Betaine aldehyde + H+ + NADH  (cytosol)
   Genes: WP_010570852.1 or WP_010571649.1

Alternate Carbon and Nitrogen source, Amines and Polyamines Metabolism
1. CHOLINE-SULFATASE-RXN, EC 3.1.6.6
   H2O + Choline sulfate -> Choline + H+ + Sulfate  (cytosol)
   Genes: WP_040911356.1

Pyrimidine metabolism
1. DCTP deaminase, EC 3.5.4.13
   CTP + H+ + H2O -> Ammonium + UTP  (cytosol)
   Genes: WP_010571467.1
2. Pyruvate kinase(5), EC 2.7.1.40
   H+ + IDP + Phosphoenolpyruvate -> ITP + Pyruvate  (cytosol)
   Genes: WP_010568390.1

Purine metabolism
1. Deoxyguanosine kinase, EC 2.7.1.113, 2.7.1.145, 2.7.1.74
   ATP + Deoxyguanosine -> ADP + DGMP + H+  (cytosol)

Folate biosynthesis
1. Dihydroneopterin aldolase
   Dihydroneopterin -> Glycolaldehyde + 2 Amino 4 hydroxy 6 hydroxymethyl 7 8 dihydropteridine  (cytosol)
   Genes: WP_010571226.1
2. Dihydropteroate synthase
   4-Aminobenzoate + 2 Amino 4 hydroxy 6 hydroxymethyl 7 8 dihydropteridine -> Dihydropteroate + H2O  (cytosol)
   Genes: WP_010571480.1

UTP/CTP de novo Synthesis
1. DHORD3, EC 1.3.3.1
   (S)-Dihydroorotate + Menaquinone 6 <-> Orotate + Menaquinol 6  (cytosol)
   Genes: WP_010571448.1

Riboflavin metabolism
1. GTP cyclohydrolase II
   GTP + 3 H2O -> Formate + 2 H+ + Diphosphate + 2 5 Diamino 6 hydroxy 4 5 phosphoribosylamino pyrimidine  (cytosol)
   Genes: WP_010569284.1
2. Diaminohydroxyphosphoribosylaminopyrimidine deaminase
   H+ + H2O + 2 5 Diamino 6 hydroxy 4 5 phosphoribosylamino pyrimidine -> 5-Amino-6-(5'-phosphoribosylamino)uracil + Ammonium  (cytosol)

Fatty acid activation
1. Fatty acid  CoA ligase  hexadecanoate, EC 6.2.1.3
   ATP + CoA + Hexadecanoate (n-C16:0) -> AMP + Palmitoyl-CoA (n-C16:0CoA) + Diphosphate  (cytosol)
   Genes: WP_010568557.1 or WP_010571339.1

Wood Ljungadhl Pathway
1. Formate Dehydrogenase(Ferredoxin dependent)
   CO2 + H+ + Ferredoxin (reduced form 4:2) -> Formate + Ferredoxin (oxidized form 4:2)  (cytosol)
   Genes: WP_010569483.1

Photosynthesis
1. Ferredoxin---NADP+ reductase, EC 1.18.1.2
   H+ + NADP+ + 2 Reduced ferredoxin <-> NADPH + 2 Oxidized ferredoxin  (cytosol)

One carbon pool by folate
1. Glycine cleavage complex, EC 2.1.2.10
   5,6,7,8-Tetrahydrofolate + S Aminomethyldihydrolipoylprotein -> 5,10-Methylenetetrahydrofolate + Ammonium + Dihydrolipolprotein  (cytosol)
   Genes: WP_040911296.1

Glutamate metabolism
1. Glutamine synthetase, EC 6.3.1.2
   ATP + L-Glutamate + Ammonium -> ADP + L-Glutamine + H+ + Phosphate  (cytosol)
   Genes: WP_010569307.1

Glyoxylate and dicarboxylate metabolism
1. Glycolate oxidase, EC 1.1.3.15
   Glycolate + O2 -> Glyoxylate + Hydrogen peroxide  (cytosol)
   Genes: WP_040910872.1
2. Glyoxylate oxidase
   Glyoxylate + H2O + NAD+ -> 2 H+ + NADH + Oxalate  (cytosol)
   Genes: WP_020987685.1

Glyoxylate Metabolism
1. Glycolate dehydrogenase (NAD), EC 1.1.1.79
   Glyoxylate + H+ + NADH -> Glycolate + NAD+  (cytosol)
   Genes: WP_010569930.1

Calvin cycle/Pentose phosphate pathway
1. Glyoxalase I; Ni-dependent, EC 4.4.1.5
   (R)-S-Lactoylglutathione <-> Reduced glutathione + Methylglyoxal  (cytosol)

Glutathione metabolism
1. Glutathione peridoxase, EC 1.11.1.9
   2 Reduced glutathione + Hydrogen peroxide -> Oxidized glutathione + 2 H2O  (cytosol)
   Genes: WP_010571401.1 or WP_010572023.1

Putative Transporters
1. 3-hydroxycinnamic acid transport via proton symport, reversible
   3-hydroxycinnamic acid [extracellular space] + H+ [extracellular space] <-> 3-hydroxycinnamic acid [cytosol] + H+ [cytosol]
   Genes: WP_010568823.1
2. 3-(3-hydroxyphenyl)propionate transport via proton symport, reversible
   3-(3-hydroxy-phenyl)propionate [extracellular space] + H+ [extracellular space] <-> 3-(3-hydroxy-phenyl)propionate [cytosol] + H+ [cytosol]
   Genes: WP_010568823.1

Terpenoid backbone biosynthesis
1. Hydroxymethylglutaryl-CoA lyase, EC 4.1.3.4
   Hydroxymethylglutaryl CoA -> Acetoacetate + Acetyl-CoA  (cytosol)
   Genes: WP_040911556.1
2. 2C-methyl-D-erythritol 2,4 cyclodiphosphate dehydratase
   2-C-methyl-D-erythritol 2,4-cyclodiphosphate + NADPH -> 1-hydroxy-2-methyl-2-(E)-butenyl 4-diphosphate + H2O + NADP+  (cytosol)
   Genes: WP_020986937.1

Citrate cycle (TCA cycle)
1. Isocitrate dehydrogenase (NAD), EC 1.1.1.41
   Isocitrate + NAD+ <-> 2-Oxoglutarate + CO2 + NADH  (cytosol)
   Genes: WP_010571657.1

Starch and sucrose metabolism
1. Alpha glucosidase, EC 3.2.1.20
   H2O + Maltose -> 2 D-Glucose  (cytosol)
   Genes: WP_040911732.1

Fructose and mannose metabolism
1. Mannose 1 phosphate guanylyltransferase, EC 2.7.7.13
   GTP + H+ + D-Mannose 1-phosphate -> GDP-D-mannose + Diphosphate  (cytosol)
   Genes: WP_010570925.1
2. D sorbitol dehydrogenase  D fructose producing, EC 1.1.1.15
   NAD+ + D-Sorbitol -> D-Fructose + H+ + NADH  (cytosol)
   Genes: WP_010568650.1

Inositol phosphate metabolism
1. Myo Inositol 1 phosphate synthase, EC 5.5.1.4
   D-Glucose 6-phosphate -> 1D-myo-Inositol 1-phosphate  (cytosol)

1 2 Propanediol Catabolism
1. Methylmalonate-semialdehyde dehydrogenase (propanol), EC 1.2.1.87
   CoA + NAD+ + Propanal <-> H+ + NADH + Propanoyl-CoA  (cytosol)

Other
1. Ammomnium proton dissociation
   H+ + Ammonia <-> Ammonium  (cytosol)
   Genes: none (spontaneous)

Biomass and maintenance functions
1. Nucleoside-triphosphatase (ATP), EC 3.6.4.9
   ATP + H2O -> ADP + H+ + Phosphate  (cytosol)
   Genes: WP_010571094.1 or WP_010571186.1 or WP_010571565.1
2. ATP maintenance requirement, EC 3.6.1.15, 3.6.1.3, 3.6.1.5
   ATP + H2O -> ADP + H+ + Phosphate  (cytosol)
   Genes: none (spontaneous)

Nitrite metabolism
1. NTRARz
   Nitrate + Reduced thioredoxin -> H2O + Nitrite + Oxidized thioredoxin  (cytosol)
   Genes: WP_010569017.1

Aromatic Acid Breakdown
1. Phenylacetic acid transport via outer membrane porin
   Phenylacetic acid [extracellular space] <-> Phenylacetic acid [periplasm]

Gluconeogenesis
1. Pyruvate dehydrogenase (lipoamide), EC 1.2.4.1
   H+ + Pyruvate + Lipoamide -> CO2 + S-Acetyldihydrolipoamide  (cytosol)
   Genes: WP_010570295.1
2. Pyruvate dehydrogenase (dihydrolipoamide) reversible, EC 2.3.1.12
   CoA + S-Acetyldihydrolipoamide <-> Acetyl-CoA + Dihydrolipoamide  (cytosol)

NAD Metabolism
1. Purine nucleoside phosphorylase, EC 2.4.2.1
   Phosphate + N Ribosylnicotinamide C11H15N2O5 <-> H+ + Nicotinamide + Alpha-D-Ribose 1-phosphate  (cytosol)

Propanoate metabolism
1. Propionyl-CoA carboxylase, EC 6.4.1.3
   ATP + Bicarbonate + Propanoyl-CoA -> ADP + H+ + (S)-Methylmalonyl-CoA + Phosphate  (cytosol)
   Genes: (WP_010568983.1 and WP_010571062.1) or (WP_010569739.1 and WP_010569740.1)

Respiration
1. Polyphosphate kinase
   ATP + Diphosphate -> ADP + Inorganic triphosphate  (cytosol)
   Genes: WP_010571164.1 or WP_020987410.1
2. Polyphosphate kinase
   ATP + Phosphate -> ADP + Diphosphate  (cytosol)
   Genes: WP_010571164.1

Vitamin B6 metabolism
1. Pyridoxine oxidase, EC 1.4.3.5
   O2 + Pyridoxine -> Hydrogen peroxide + Pyridoxal  (cytosol)
   Genes: WP_010569285.1

Pyridoxine Metabolism
1. Pyridoxal oxidase, EC 1.4.3.5
   2 Hydrogen peroxide + Pyridoxamine -> 2 H2O + Ammonium + 0.5 O2 + Pyridoxal  (cytosol)
   Genes: WP_010569285.1

Secondary transporters
1. D sorbitol transport in via proton symport
   H+ [extracellular space] + D-Sorbitol [extracellular space] -> H+ [cytosol] + D-Sorbitol [cytosol]
   Genes: WP_010568456.1

Glycogen and sucrose metabolism
1. Sucrose-phosphate phosphatase, EC 3.1.3.24
   H2O + Sucrose 6-phosphate -> Phosphate + Sucrose  (cytosol)
   Genes: WP_010569541.1

Oxidoreduction of electron transfer metabolites
1. Succinyl-coA reductase (NADPH), EC 1.2.1.76
   H+ + NADPH + Succinyl-CoA <-> CoA + NADP+ + Succinic semialdehyde  (cytosol)
   Genes: WP_010571594.1

Aromatic Compound degradation
1. Succinyl:benzoate CoA transferase
   4 H+ + Succinyl-CoA + Benzoate <-> Succinate + Benzoyl-CoA  (cytosol)
   Genes: WP_010568426.1
2. Succinyl:4-hydroxybenzoate CoA transferase
   4-Hydroxybenzoate + Succinyl-CoA <-> Succinate + 4 hydroxybenoyl CoA  (cytosol)
   Genes: WP_010568426.1

Sulfur Cysteine and methionine metabolism
1. Ferredoxin-sulfite reductase, EC 1.8.7.1
   8 H+ + Sulfite + 6 Reduced ferredoxin -> 3 H2O + Hydrogen sulfide + 6 Oxidized ferredoxin  (cytosol)
   Genes: WP_010571619.1

Cofactor and Prosthetic Group Metabolism
1. Hydrogen peroxide reductase (thioredoxin), EC 1.11.1.16
   Hydrogen peroxide + Reduced thioredoxin -> 2 H2O + Oxidized thioredoxin  (cytosol)
   Genes: WP_010572023.1 or (WP_010418850.1 and WP_010569030.1) or (WP_010569030.1 and WP_010569589.1) or (WP_010569030.1 and WP_039935376.1)

Nucleotide interconversion
1. TMDSf, EC 2.1.1.45
   DUMP + Reduced FMN + 5,10-Methylenetetrahydrofolate -> DTMP + FMN + 5,6,7,8-Tetrahydrofolate  (cytosol)